Organism: Helianthus annuus
Source: MapMan bin assignment (PLAZA 5.0)

Genes assigned to this bin (13):
HanXRQChr01g0011831, HanXRQChr02g0034851, HanXRQChr03g0081401, HanXRQChr03g0081581, HanXRQChr04g0098071, HanXRQChr05g0138561, HanXRQChr05g0156791, HanXRQChr09g0242841, HanXRQChr09g0274801, HanXRQChr10g0315731, HanXRQChr12g0356681, HanXRQChr13g0413281, HanXRQChr16g0500261

MapMan bin: RNA biosynthesis > transcriptional regulation > transcriptional repression > transcriptional co-repressor (TPL/TPR)
Identifier: 15.5.51.1
Parent bin: RNA biosynthesis > transcriptional regulation > transcriptional repression
